Chromatin organisation > nucleosome remodeling > ISWI chromatin remodeling complexes > ISWI-CDM complex > component MSI3
Acer truncatum, MapMan bin assignment (PLAZA 5.0)

Identifier: 12.4.2.2.2
Parent bin: Chromatin organisation > nucleosome remodeling > ISWI chromatin remodeling complexes > ISWI-CDM complex

Genes assigned to this bin (1):
- Atru.chr5.3318
